L-valine biosynthesis in Onishia taeanensis

Class: Amino-acid biosynthesis. Proteins placed by automatic annotation (unreviewed entries).

Sub-pathway: L-valine from pyruvate
Step 1 of 4: acetolactate synthase (EC 2.2.1.6). Genes: SAMN05216571_1115 (A0A1G7TLT3), SAMN05216571_1114 (A0A1G7TMF1)
  2 pyruvate + H(+) = (2S)-2-acetolactate + CO2 [RHEA:25249]
Step 2 of 4: ketol-acid reductoisomerase (NADP(+)) (EC 1.1.1.86); ketol-acid reductoisomerase [NAD(P)(+)] (EC 1.1.1.383). Genes: ilvC (SAMN05216571_1112, A0A1G7TMA5)
  (2R)-2,3-dihydroxy-3-methylbutanoate + NADP(+) = (2S)-2-acetolactate + NADPH + H(+) [RHEA:22068]
  (2R,3R)-2,3-dihydroxy-3-methylpentanoate + NADP(+) = (S)-2-ethyl-2-hydroxy-3-oxobutanoate + NADPH + H(+) [RHEA:13493]
Step 3 of 4: dihydroxy-acid dehydratase (EC 4.2.1.9). Genes: ilvD (SAMN05216571_101168, A0A1G7N118)
  (2R)-2,3-dihydroxy-3-methylbutanoate = 3-methyl-2-oxobutanoate + H2O [RHEA:24809]
  (2R,3R)-2,3-dihydroxy-3-methylpentanoate = (S)-3-methyl-2-oxopentanoate + H2O [RHEA:27694]
Step 3 of 4: dihydroxy-acid dehydratase (EC 4.2.1.9). Genes: ilvD (SAMN05216571_106108, A0A1G7SFE3)
  (2R,3R)-2,3-dihydroxy-3-methylpentanoate = (S)-3-methyl-2-oxopentanoate + H2O [RHEA:27694]
  (2R)-2,3-dihydroxy-3-methylbutanoate = 3-methyl-2-oxobutanoate + H2O [RHEA:24809]
Step 4 of 4: branched-chain-amino-acid transaminase (EC 2.6.1.42). Genes: SAMN05216571_10758 (A0A1G7SP91)
  L-leucine + 2-oxoglutarate = 4-methyl-2-oxopentanoate + L-glutamate [RHEA:18321]
  L-isoleucine + 2-oxoglutarate = (S)-3-methyl-2-oxopentanoate + L-glutamate [RHEA:24801]
  L-valine + 2-oxoglutarate = 3-methyl-2-oxobutanoate + L-glutamate [RHEA:24813]
Step 4 of 4: branched-chain-amino-acid transaminase (EC 2.6.1.42). Genes: ilvE (SAMN05216571_12225, A0A1G7VHY5)
  L-isoleucine + 2-oxoglutarate = (S)-3-methyl-2-oxopentanoate + L-glutamate [RHEA:24801]
  L-valine + 2-oxoglutarate = 3-methyl-2-oxobutanoate + L-glutamate [RHEA:24813]
  L-leucine + 2-oxoglutarate = 4-methyl-2-oxopentanoate + L-glutamate [RHEA:18321]
